UDP-N-acetyl-alpha-D-glucosamine biosynthesis in Alternaria arborescens

Class: Nucleotide-sugar biosynthesis. Proteins placed by automatic annotation (unreviewed entries).

Sub-pathway: N-acetyl-alpha-D-glucosamine 1-phosphate from alpha-D-glucosamine 6-phosphate (route I)
Step 1 of 2: glucosamine-phosphate N-acetyltransferase (EC 2.3.1.4). Genes: AA0113_g9416 (A0A4Q4R9G5)
  D-glucosamine 6-phosphate + acetyl-CoA = N-acetyl-D-glucosamine 6-phosphate + CoA + H(+) [RHEA:10292]
Step 2 of 2: phosphoacetylglucosamine mutase (EC 5.4.2.3). Genes: AA0113_g11788 (A0A4Q4Q1S1)
  N-acetyl-alpha-D-glucosamine 1-phosphate = N-acetyl-D-glucosamine 6-phosphate [RHEA:23804]

Sub-pathway: alpha-D-glucosamine 6-phosphate from D-fructose 6-phosphate
Step 1 of 1: glutamine--fructose-6-phosphate transaminase (isomerizing) (EC 2.6.1.16). Genes: AA0113_g3733 (A0A4Q4SGV5)
  D-fructose 6-phosphate + L-glutamine = D-glucosamine 6-phosphate + L-glutamate [RHEA:13237]

Not placed at a step:
Other members. Genes: AA0113_g4187 (A0A4Q4SFM2)
